Pathway: Insulin signaling pathway - Esox lucius (northern pike)
KEGG pathway els04910
Organism: Esox lucius (northern pike) (Eukaryotes > Animals > Fishes > other Teleostei)
Derived from the reference map by orthology, which does not show that the pathway is active here.
Class: Organismal Systems > Endocrine system

Insulin binding to its receptor results in the tyrosine phosphorylation of insulin receptor substrates (IRS) by the insulin receptor tyrosine kinase (INSR). This allows association of IRSs with the regulatory subunit of phosphoinositide 3-kinase (PI3K). PI3K activates 3-phosphoinositide-dependent protein kinase 1 (PDK1), which activates Akt, a serine kinase. Akt in turn deactivates glycogen synthase kinase 3 (GSK-3), leading to activation of glycogen synthase (GYS) and thus glycogen synthesis. Activation of Akt also results in the translocation of GLUT4 vesicles from their intracellular pool to the plasma membrane, where they allow uptake of glucose into the cell. Akt also leads to mTOR-mediated activation of protein synthesis by eIF4 and p70S6K. The translocation of GLUT4 protein is also elicited through the CAP/Cbl/TC10 pathway, once Cbl is phosphorylated by INSR. Other signal transduction proteins interact with IRS including GRB2. GRB2 is part of the cascade including SOS, RAS, RAF and MEK that leads to activation of mitogen-activated protein kinase (MAPK) and mitogenic responses in the form of gene transcription. SHC is another substrate of INSR. When tyrosine phosphorylated, SHC associates with GRB2 and can thus activate the RAS/MAPK pathway independently of IRS-1.

## Interactions and regulation (reference wiring, genes placed by orthology)
  sorbs1 binds flot2b group (flot2b, flot1b, flot1a, flot2).
  rapgef1a/rapgef1b binds cbl/cblb/105011087 [CBL].
  rapgef1a/rapgef1b activates rhoq.
  crkl/crk/105005921 [CRK] activates rhoq.
  exoc7 binds rhoq.
  exoc7 acts indirectly on slc2a4.
  slc2a4 is linked to D-Glucose (relation type not given).
  trip10b/trip10a binds rhoq.
  trip10b/trip10a acts indirectly on slc2a4.
  socs1a group (socs1a, socs2, socs3a, socs3b, socs4, 105009400 [SOCS1]) inhibits 105005877 [INSR]/105022623 [INSR] by dephosphorylation.
  105005877 [INSR]/105022623 [INSR] activates sh2b2/105011112 [SH2B], cbl/cblb/105011087 [CBL], shc1/shc2/shc3 and irs2b group (irs2b, irs4b, si:ch73-335l21.1, si:ch211-284e13.4, 105009026 [IRS2], 105024652 [IRS2]) by phosphorylation.
  sh2b2/105011112 [SH2B] activates and inhibits cbl/cblb/105011087 [CBL].
  irs2b group activates grb2a/grb2b and pik3ca group (pik3ca, pik3cd, pik3cb, pik3r1, pik3r3b, pik3r2, zgc:158659, 105028918 [PIK3CA_B_D], 105021974 [PIK3R1_2_3], 105025378 [PIK3R1_2_3], 105026229 [PIK3R1_2_3]).
  pik3ca group activates prkcz/prkci, pdpk1b and the complex of rptor + mtor via Phosphatidylinositol-3,4,5-trisphosphate.
  prkcz/prkci indirectly activates slc2a4.
  prkcz/prkci acts indirectly on srebf1.
  srebf1 indirectly activates acaca/acacb, fasn and hk2 group (hk2, hkdc1, hk1, gck, 105021496 [HK]).
  pdpk1b activates akt1 group (akt1, akt3a, akt3b, akt2, 105017614 [AKT], 105024916 [AKT]) and rps6kb1a/rps6kb1b/rps6kb2 by phosphorylation.
  pdpk1b activates prkcz/prkci by phosphorylation.
  akt1 group activates pde3b and the complex of rptor + mtor by phosphorylation.
  akt1 group inhibits foxo1a/105007737 [FOXO1], gsk3ba/105031009 [GSK3B], bada and tsc2 by phosphorylation.
  akt1 group acts indirectly on ppp1caa group (ppp1caa, ppp1cc, ppp1cab, ppp1cb, ppp1r3b, ppp1r3f, ppp1r3da, ppp1r3cb, ppp1r3aa, 105020693 [PPP1C], 105006638 [PPP1R3], 105018629 [PPP1R3], 105027283 [PPP1R3], 114828917 [PPP1R3]) and slc2a4.
  gsk3ba/105031009 [GSK3B] inhibits gys1/gys2 by phosphorylation.
  gys1/gys2 activates Starch.
  foxo1a/105007737 [FOXO1] dissociates from ppargc1a.
  foxo1a/105007737 [FOXO1] induces expression of g6pc1a.1 group (g6pc1a.1, g6pc1a.2, g6pc3, 105007052 [G6PC]), fbp1a/fbp2/105027923 [FBP] and pck2/pck1.
  ppp1caa group inhibits phkg2 group (phkg2, phkg1a, calm3a, calm1a, calml4b, calml6, calm3b, calm2a, phka1a, phka2, phkb, 105013934 [CALM], 105017693 [CALM], 114839877 [CALM]) by dephosphorylation.
  ppp1caa group activates gys1/gys2 by dephosphorylation.
  phkg2 group activates pygma group (pygma, pygm, pygb, pygl) by phosphorylation.
  pygma group inhibits Starch.
  pde3b inhibits 3',5'-Cyclic AMP.
  3',5'-Cyclic AMP activates prkacba group (prkacba, prkacaa, prkacbb, prkacab, prkar1ab, prkar1aa, slc25a20, prkar1b, prkar2aa, 105025658 [PRKAR], 105029719 [PRKAR]).
  prkacba group activates lipeb/lipea/105027558 [LIPE] by phosphorylation.
  The complex of rptor + mtor activates rps6kb1a/rps6kb1b/rps6kb2 by phosphorylation.
  The complex of rptor + mtor inhibits eif4ebp1 by phosphorylation.
  eif4ebp1 inhibits eif4e2rs1 group (eif4e2rs1, eif4e1c, eif4e1b, eif4e2, eif4eb, eif4ea).
  rps6kb1a/rps6kb1b/rps6kb2 activates rps6.
  grb2a/grb2b activates sos2/105026828 [SOS].
  sos2/105026828 [SOS] activates hras/kras/zgc:55558.
  hras/kras/zgc:55558 activates braf group (braf, raf1b, raf1a, araf).
  braf group activates map2k1/map2k2a/map2k2b by phosphorylation.
  map2k1/map2k2a/map2k2b activates mapk1/mapk3 by phosphorylation.
  mapk1/mapk3 activates mknk2b/mknk1/105006075 [MKNK] and elk1 by phosphorylation.
  mknk2b/mknk1/105006075 [MKNK] activates eif4e2rs1 group by phosphorylation.
  shc1/shc2/shc3 activates grb2a/grb2b.
  ptpn1 inhibits 105005877 [INSR]/105022623 [INSR] and irs2b group by dephosphorylation.
  inppl1b inhibits Phosphatidylinositol-3,4,5-trisphosphate.
  inpp5a/inpp5l inhibits Phosphatidylinositol-3,4,5-trisphosphate.
  prkaa2 group (prkaa2, prkaa1, prkab1b, prkab1a, prkab2, prkag1, prkag3a, prkag3b, 105018996 [PRKAG], 105027313 [PRKAG]) inhibits acaca/acacb by phosphorylation.
  105021727 [INS]/105025960 [INS] activates 105005877 [INSR]/105022623 [INSR].
  mapk8b group (mapk8b, mapk8a, mapk10, 105024911 [JNK], 105025816 [JNK]) inhibits irs2b group by phosphorylation.
  ikbkb inhibits irs2b group by phosphorylation.
  ptprfa/105022906 [PTPRF] inhibits 105005877 [INSR]/105022623 [INSR] and irs2b group by dephosphorylation.
  ptprfa/105022906 [PTPRF] acts indirectly on shc1/shc2/shc3.
  The complex of tsc2 + tsc1b/tsc1a inhibits rhebl1/rheb/105030778 [RHEB].
  rhebl1/rheb/105030778 [RHEB] activates the complex of rptor + mtor.

## Genes
  sh2b2 (105005599): SH2B adapter protein 2 isoform X3 [K07193]
  prkar1ab (105005679): cAMP-dependent protein kinase type I-alpha regulatory subunit [K04739]
  105005877: insulin receptor isoform X1 [K04527; EC 2.7.10.1]
  105005921: C-crk adapter molecule crk [K04438]
  105006075: MAP kinase-interacting serine/threonine-protein kinase 2 [K04372; EC 2.7.11.1]
  braf (105006078): serine/threonine-protein kinase B-raf isoform X1 [K04365; EC 2.7.11.1]
  elk1 (105006467): ETS domain-containing protein Elk-1 isoform X1 [K04375]
  mapk1 (105006515): mitogen-activated protein kinase 1 [K04371; EC 2.7.11.24]
  mapk8b (105006595): mitogen-activated protein kinase 8 isoform X1 [K04440; EC 2.7.11.24]
  105006638: protein phosphatase 1 regulatory subunit 3D [K07189]
  map2k1 (105006978): dual specificity mitogen-activated protein kinase kinase 1 [K04368; EC 2.7.12.2]
  105007052: glucose-6-phosphatase [K01084; EC 3.1.3.9]
  socs1a (105007127): suppressor of cytokine signaling 1 [K04694]
  phka1a (105007262): phosphorylase kinase alpha/beta subunit [K07190]
  eif4e2rs1 (105007409): eukaryotic translation initiation factor 4E type 2 [K03259]
  g6pc1a.1 (105007579): glucose-6-phosphatase [K01084; EC 3.1.3.9]
  g6pc1a.2 (105007595): glucose-6-phosphatase [K01084; EC 3.1.3.9]
  gys1 (105007707): glycogen [starch] synthase, muscle [K00693; EC 2.4.1.11]
  105007737: forkhead box protein O1 [K07201]
  foxo1a (105008116): forkhead box protein O1 [K07201]
  prkacba (105008738): cAMP-dependent protein kinase catalytic subunit beta isoform X1 [K04345; EC 2.7.11.11]
  105009026: insulin receptor substrate 2 [K07187]
  105009400: suppressor of cytokine signaling 1 [K04694]
  zgc:158659 (105009929): phosphatidylinositol 4,5-bisphosphate 3-kinase catalytic subunit alpha isoform-like isoform X1 [K00922; EC 2.7.1.153]
  eif4e1c (105010612): eukaryotic translation initiation factor 4E-like isoform X1 [K03259]
  rhoq (105010713): rho-related GTP-binding protein RhoQ isoform X1 [K07194]
  inpp5a (105010721): type I inositol 1,4,5-trisphosphate 5-phosphatase isoform X1 [K01106; EC 3.1.3.56]
  acaca (105010777): acetyl-CoA carboxylase 1 isoform X4 [K11262; EC 6.4.1.2, 6.3.4.14, 2.1.3.15]
  eif4e1b (105010873): eukaryotic translation initiation factor 4E-1B isoform X1 [K03259]
  pygma (105010907): glycogen phosphorylase [K00688; EC 2.4.1.1]
  rps6kb1a (105010995): ribosomal protein S6 kinase beta-1 [K04688; EC 2.7.11.1]
  105011087: E3 ubiquitin-protein ligase CBL-like [K04707; EC 2.3.2.27]
  105011112: SH2B adapter protein 2 [K07193]
  flot2b (105011286): flotillin-2 isoform X1 [K07192]
  map2k2a (105011557): dual specificity mitogen-activated protein kinase kinase 2 [K04369; EC 2.7.12.2]
  shc2 (105011583): SHC-transforming protein 2 isoform X2 [K17447]
  mknk2b (105011671): MAP kinase-interacting serine/threonine-protein kinase 2 [K04372; EC 2.7.11.1]
  prkaa2 (105011784): 5'-AMP-activated protein kinase catalytic subunit alpha-2 isoform X1 [K07198; EC 2.7.11.31]
  ptprfa (105011872): receptor-type tyrosine-protein phosphatase F isoform X1 [K05695; EC 3.1.3.48]
  calm3a (105012083): calmodulin-3 [K02183]
  grb2a (105012273): growth factor receptor-bound protein 2 isoform X1 [K04364]
  cbl (105012434): E3 ubiquitin-protein ligase CBL isoform X1 [K04707; EC 2.3.2.27]
  prkar1aa (105012797): cAMP-dependent protein kinase regulator [K04739]
  mapk3 (105012809): mitogen-activated protein kinase 1 [K04371; EC 2.7.11.24]
  ppp1caa (105012949): serine/threonine-protein phosphatase alpha-2 isoform [K06269; EC 3.1.3.16]
  srebf1 (105013003): sterol regulatory element-binding protein 1 isoform X1 [K07197]
  socs3a (105013055): suppressor of cytokine signaling 3 [K04696]
  raf1b (105013076): RAF proto-oncogene serine/threonine-protein kinase isoform X2 [K04366; EC 2.7.11.1]
  prkacaa (105013090): cAMP-dependent protein kinase catalytic subunit alpha isoform X1 [K04345; EC 2.7.11.11]
  grb2b (105013161): growth factor receptor-bound protein 2 [K04364]
  mtor (105013925): serine/threonine-protein kinase mTOR isoform X1 [K07203; EC 2.7.11.1]
  105013934: calmodulin-like protein 4 [K02183]
  ppp1cc (105014191): serine/threonine-protein phosphatase PP1-gamma catalytic subunit [K06269; EC 3.1.3.16]
  prkab1b (105014211): 5'-AMP-activated protein kinase, regulatory beta subunit [K07199]
  inpp5l (105014248): inositol polyphosphate 5-phosphatase INPP5A [K01106; EC 3.1.3.56]
  ikbkb (105014298): inhibitor of nuclear factor kappa-B kinase subunit beta [K07209; EC 2.7.11.10]
  hk2 (105014353): hexokinase-2 [K00844; EC 2.7.1.1]
  araf (105014388): serine/threonine-protein kinase A-Raf [K08845; EC 2.7.11.1]
  gck (105014407): glucokinase [K12407; EC 2.7.1.2]
  acacb (105014434): acetyl-CoA carboxylase 2 isoform X1 [K01946; EC 6.4.1.2, 6.3.4.14, 2.1.3.15]
  rapgef1a (105014664): rap guanine nucleotide exchange factor 1 isoform X1 [K06277]
  ppp1r3b (105014714): protein phosphatase 1 regulatory subunit 3B isoform X3 [K07189]
  prkab1a (105014960): 5'-AMP-activated protein kinase, regulatory beta subunit [K07199]
  crkl (105015072): crk-like protein [K04438]
  pik3r1 (105015144): phosphatidylinositol 3-kinase regulatory subunit alpha isoform X1 [K02649]
  prkaa1 (105015246): 5'-AMP-activated protein kinase catalytic subunit alpha-1 [K07198; EC 2.7.11.31]
  calm1a (105015473): calmodulin [K02183]
  akt1 (105015651): RAC-alpha serine/threonine-protein kinase [K04456; EC 2.7.11.1]
  irs2b (105016500): insulin receptor substrate 2 [K07187]
  slc25a20 (105016848): mitochondrial carnitine/acylcarnitine carrier protein isoform X1 [K04739]
  rhebl1 (105017211): GTPase RhebL1 [K07208]
  prkag1 (105017212): 5'-AMP-activated protein kinase subunit gamma-1 [K07200]
  105017614: RAC-alpha serine/threonine-protein kinase isoform X1 [K04456; EC 2.7.11.1]
  105017693: calmodulin [K02183]
  hras (105018344): GTPase HRas [K02833]
  105018629: FK506-binding protein 5 isoform X1 [K07189]
  calml4b (105018659): calmodulin-like protein 4 isoform X2 [K02183]
  105018996: 5'-AMP-activated protein kinase, regulatory gamma subunit [K07200]
  flot1b (105019225): flotillin-1 [K07192]
  prkacbb (105019307): cAMP-dependent protein kinase catalytic subunit beta isoform X1 [K04345; EC 2.7.11.11]
  pck2 (105019502): phosphoenolpyruvate carboxykinase [GTP], mitochondrial [K01596; EC 4.1.1.32]
  phka2 (105019913): phosphorylase b kinase regulatory subunit alpha, liver isoform isoform X1 [K07190]
  gys2 (105020183): glycogen [starch] synthase, liver [K00693; EC 2.4.1.11]
  map2k2b (105020581): dual specificity mitogen-activated protein kinase kinase 2-like [K04369; EC 2.7.12.2]
  si:ch73-335l21.1 (105020633): insulin receptor substrate 1 [K16172]
  slc2a4 (105020675): solute carrier family 2, facilitated glucose transporter member 4 [K07191]
  105020693: serine/threonine-protein phosphatase PP1-beta catalytic subunit isoform X1 [K06269; EC 3.1.3.16]
  pygm (105020707): glycogen phosphorylase, muscle form [K00688; EC 2.4.1.1]
  prkab2 (105020860): 5'-AMP-activated protein kinase, regulatory beta subunit [K07199]
  eif4e2 (105020966): eukaryotic translation initiation factor 4E type 2 isoform X2 [K03259]
  fasn (105021150): fatty acid synthase [K00665; EC 2.3.1.85]
  g6pc3 (105021182): glucose-6-phosphatase 3 [K01084; EC 3.1.3.9]
  akt3a (105021234): RAC-gamma serine/threonine-protein kinase isoform X1 [K04456; EC 2.7.11.1]
  pdpk1b (105021296): 3-phosphoinositide-dependent protein kinase 1 isoform X1 [K06276; EC 2.7.11.1]
  phkg2 (105021305): phosphorylase b kinase gamma catalytic chain, liver/testis isoform [K00871; EC 2.7.11.19]
  socs3b (105021322): suppressor of cytokine signaling 3 [K04696]
  hkdc1 (105021332): putative hexokinase HKDC1 isoform X1 [K00844; EC 2.7.1.1]
  hk1 (105021333): hexokinase-1 [K00844; EC 2.7.1.1]
  105021496: hexokinase-1 [K00844; EC 2.7.1.1]
  akt3b (105021541): RAC-gamma serine/threonine-protein kinase [K04456; EC 2.7.11.1]
  rptor (105021612): regulatory-associated protein of mTOR isoform X1 [K07204]
  prkar1b (105021651): cAMP-dependent protein kinase type I-beta regulatory subunit isoform X1 [K04739]
  105021727: insulin [K04526]
  105021974: phosphatidylinositol 3-kinase regulatory subunit gamma [K02649]
  ppargc1a (105022109): peroxisome proliferator-activated receptor gamma coactivator 1-alpha isoform X1 [K07202]
  kras (105022136): GTPase KRas isoform X1 [K07827]
  rps6kb1b (105022224): ribosomal protein S6 kinase beta-1 [K04688; EC 2.7.11.1]
  pde3b (105022265): cGMP-inhibited 3',5'-cyclic phosphodiesterase B isoform X1 [K13296; EC 3.1.4.17]
  ptpn1 (105022331): tyrosine-protein phosphatase non-receptor type 1 [K05696; EC 3.1.3.48]
  ppp1r3f (105022407): uncharacterized protein LOC105022407 isoform X1 [K07189]
  105022623: insulin receptor [K04527; EC 2.7.10.1]
  prkci (105022740): protein kinase C iota type [K06069; EC 2.7.11.13]
  105022906: receptor-type tyrosine-protein phosphatase F isoform X8 [K05695; EC 3.1.3.48]
  ppp1r3da (105022983): protein phosphatase 1 regulatory subunit 3D-like isoform X1 [K07189]
  socs4 (105023278): suppressor of cytokine signaling 4 [K04697]
  eif4eb (105023310): eukaryotic translation initiation factor 4E-1A isoform X1 [K03259]
  akt2 (105023568): RAC-beta serine/threonine-protein kinase isoform X1 [K04456; EC 2.7.11.1]
  prkag3a (105023716): 5'-AMP-activated protein kinase, regulatory gamma subunit [K07200]
  prkcz (105023788): protein kinase C zeta type isoform X1 [K18952; EC 2.7.11.13]
  si:ch211-284e13.4 (105023953): insulin receptor substrate 1 [K16172]
  crk (105024111): C-crk adapter molecule crk [K04438]
  tsc1b (105024185): hamartin isoform X1 [K07206]
  lipeb (105024275): hormone-sensitive lipase isoform X1 [K07188; EC 3.1.1.79]
  ppp1cab (105024386): serine/threonine-protein phosphatase alpha-2 isoform isoform X1 [K06269; EC 3.1.3.16]
  shc1 (105024470): SHC-transforming protein 1 isoform X2 [K06279]
  pik3r3b (105024545): phosphatidylinositol 3-kinase regulatory subunit gamma isoform X1 [K02649]
  105024652: insulin receptor substrate 2 [K07187]
  ppp1cb (105024808): serine/threonine-protein phosphatase PP1-beta catalytic subunit [K06269; EC 3.1.3.16]
  105024911: mitogen-activated protein kinase 9-like isoform X1 [K04440; EC 2.7.11.24]
  105024916: RAC-beta serine/threonine-protein kinase [K04456; EC 2.7.11.1]
  ppp1r3cb (105025134): protein phosphatase 1 regulatory subunit 3C isoform X1 [K07189]
  prkar2aa (105025266): cAMP-dependent protein kinase type II-alpha regulatory subunit isoform X1 [K04739]
  105025378: phosphatidylinositol 3-kinase regulatory subunit alpha [K02649]
  calml6 (105025440): LOW QUALITY PROTEIN: calmodulin-like protein 6 [K02183]
  pygb (105025522): glycogen phosphorylase, brain form isoform X1 [K00688; EC 2.4.1.1]
  sos2 (105025539): son of sevenless homolog 2 [K03099]
  pygl (105025547): glycogen phosphorylase, liver form [K00688; EC 2.4.1.1]
  105025658: cAMP-dependent protein kinase regulator [K04739]
  rheb (105025720): GTP-binding protein Rheb [K07208]
  105025816: mitogen-activated protein kinase 9 isoform X1 [K04440; EC 2.7.11.24]
  pik3ca (105025897): phosphatidylinositol 4,5-bisphosphate 3-kinase catalytic subunit alpha isoform [K00922; EC 2.7.1.153]
  105025960: insulin [K04526]
  105026229: phosphatidylinositol 3-kinase regulatory subunit gamma isoform X1 [K02649]
  phkb (105026361): phosphorylase b kinase regulatory subunit beta isoform X1 [K07190]
  ppp1r3aa (105026656): protein phosphatase 1 regulatory subunit 3A isoform X1 [K07189]
  105026828: son of sevenless [K03099]
  pik3cd (105026926): phosphatidylinositol 4,5-bisphosphate 3-kinase catalytic subunit delta isoform isoform X1 [K00922; EC 2.7.1.153]
  eif4ebp1 (105027007): eukaryotic translation initiation factor 4E-binding protein 2-like [K07205]
  mapk8a (105027233): mitogen-activated protein kinase 8 isoform X2 [K04440; EC 2.7.11.24]
  105027283: protein phosphatase 1 regulatory subunit 3E-like [K07189]
  105027313: 5'-AMP-activated protein kinase, regulatory gamma subunit [K07200]
  exoc7 (105027404): exocyst complex component 7 isoform X1 [K07195]
  trip10b (105027469): cdc42-interacting protein 4 homolog isoform X2 [K07196]
  eif4ea (105027498): eukaryotic translation initiation factor 4E-1A isoform X1 [K03259]
  105027558: hormone-sensitive lipase [K07188; EC 3.1.1.79]
  tsc1a (105027820): tuberous sclerosis 1 [K07206]
  socs2 (105027835): suppressor of cytokine signaling 2 [K04695]
  gsk3ba (105027876): glycogen synthase kinase-3 beta isoform X1 [K03083; EC 2.7.11.26]
  105027923: fructose-1,6-bisphosphatase I [K03841; EC 3.1.3.11]
  prkag3b (105027970): 5'-AMP-activated protein kinase, regulatory gamma subunit [K07200]
  calm3b (105028068): calmodulin [K02183]
  mknk1 (105028139): MAP kinase-interacting serine/threonine-protein kinase 1 isoform X1 [K04372; EC 2.7.11.1]
  lipea (105028269): hormone-sensitive lipase [K07188; EC 3.1.1.79]
  rapgef1b (105028395): Rap guanine nucleotide exchange factor 1 [K06277]
  trip10a (105028441): cdc42-interacting protein 4 homolog isoform X1 [K07196]
  flot1a (105028591): flotillin-1 [K07192]
  sorbs1 (105028653): sorbin and SH3 domain-containing protein 1 [K06086]
  cblb (105028781): E3 ubiquitin-protein ligase CBL-B isoform X1 [K22517; EC 2.3.2.27]
  105028918: phosphatidylinositol 4,5-bisphosphate 3-kinase catalytic subunit alpha isoform [K00922; EC 2.7.1.153]
  zgc:55558 (105029053): GTPase HRas-like [K07827]
  pik3cb (105029118): phosphatidylinositol 4,5-bisphosphate 3-kinase catalytic subunit beta isoform isoform X3 [K00922; EC 2.7.1.153]
  raf1a (105029139): RAF proto-oncogene serine/threonine-protein kinase-like isoform X1 [K04366; EC 2.7.11.1]
  inppl1b (105029605): phosphatidylinositol 3,4,5-trisphosphate 5-phosphatase 2 isoform X1 [K15909; EC 3.1.3.86]
  105029719: cAMP-dependent protein kinase regulator [K04739]
  prkacab (105029732): cAMP-dependent protein kinase catalytic subunit alpha [K04345; EC 2.7.11.11]
  rps6kb2 (105030187): ribosomal protein S6 kinase beta-2 [K04688; EC 2.7.11.1]
  fbp1a (105030214): fructose-1,6-bisphosphatase I [K03841; EC 3.1.3.11]
  fbp2 (105030215): fructose-1,6-bisphosphatase I [K03841; EC 3.1.3.11]
  phkg1a (105030287): phosphorylase b kinase gamma catalytic chain, skeletal muscle/heart isoform [K00871; EC 2.7.11.19]
  pck1 (105030571): phosphoenolpyruvate carboxykinase, cytosolic [GTP] [K01596; EC 4.1.1.32]
  105030778: Ras homolog enriched in brain [K07208]
  calm2a (105030792): calmodulin [K02183]
  irs4b (105030862): insulin receptor substrate 2 [K07187]
  rps6 (105030947): 40S ribosomal protein S6 [K02991]
  flot2 (105030985): flotillin-2 isoform X1 [K07192]
  105031009: glycogen synthase kinase-3 beta isoform X1 [K03083; EC 2.7.11.26]
  mapk10 (105031053): mitogen-activated protein kinase 10 isoform X1 [K04440; EC 2.7.11.24]
  shc3 (105031363): SHC-transforming protein 3 isoform X2 [K17448]
  tsc2 (105031540): tuberin isoform X1 [K07207]
  pik3r2 (109614581): phosphatidylinositol 3-kinase regulatory subunit gamma-like isoform X1 [K02649]
  114828917: protein phosphatase 1 regulatory subunit 3E-like [K07189]
  bada (114839466): bcl2-associated agonist of cell death [K02158]
  114839877: rab11 family-interacting protein 4A-like [K02183]

## Compounds on the reference map, across all species
D-Glucose; Starch; 3',5'-Cyclic AMP; Phosphatidylinositol-3,4,5-trisphosphate

## Related pathways
  Glycolysis / Gluconeogenesis; Fatty acid biosynthesis; Starch and sucrose metabolism; MAPK signaling pathway; Phosphatidylinositol signaling system; Apoptosis
